Organism: Spirodela polyrhiza
Source: MapMan bin assignment (MapMan store resource 545)

Transcription factor (1):
spipo7g0012500

Regulatory protein (3):
spipo1g0056700 spipo1g0076200 spipo0g0175600

Regulatory protein (1):
spipo3g0072700

E3 ubiquitin protein ligase (1):
spipo22g0045400

MapMan bin: Plant reproduction > gametogenesis > male gametophyt
Identifier: 28.2.2
Parent bin: Plant reproduction > gametogenesis
Child terms with annotated genes: Plant reproduction > gametogenesis > male gametophyt > transcription factor (DUO1) (1); Plant reproduction > gametogenesis > male gametophyt > regulatory protein (DAZ) (3); Plant reproduction > gametogenesis > male gametophyt > regulatory protein (DUO3) (1); Plant reproduction > gametogenesis > male gametophyt > E3 ubiquitin protein ligase (APD) (1)
